A KEGG organism pathway
Organism: Afipia carboxidovorans OM4 (Prokaryotes > Bacteria > Alphaproteobacteria > Afipia)
Projected from a reference pathway through KEGG orthologs, so not all of it need apply to this organism.

Reaction sequence 1
(1) UDP => dUDP. dUDP + Thioredoxin disulfide + H2O <=> Thioredoxin + UDP (R02018, EC 1.17.4.1). Catalysed by ribonucleoside-diphosphate reductase alpha chain: nrdJ (OCA4_c13090), nrdA (OCA4_c13200); ribonucleoside-diphosphate reductase beta chain: nrdB (OCA4_c13190).
(2) dUDP <=> dUTP. ATP + dUDP <=> ADP + dUTP (R02331, EC 2.7.4.6). Catalysed by nucleoside-diphosphate kinase: ndk (OCA4_c16950).
(3) dUTP => dUMP. dUTP + H2O <=> dUMP + Diphosphate (R02100, EC 3.6.1.23). Catalysed by dUTP diphosphatase: dut (OCA4_c00460).
(4) dUMP => dTMP. dUMP + 5,10-Methylenetetrahydrofolate <=> Dihydrofolate + dTMP (R02101, EC 2.1.1.45). Catalysed by thymidylate synthase: thyA (OCA4_c26950).
(5) dTMP => dTDP. ATP + dTMP <=> ADP + dTDP (R02094, EC 2.7.4.9). Catalysed by dTMP kinase: tmk (OCA4_c19010).
(6) dTDP <=> dTTP. ATP + dTDP <=> ADP + dTTP (R02093, EC 2.7.4.6). Catalysed by nucleoside-diphosphate kinase: ndk.

Reaction sequence 2
(1) UMP <=> UDP. ATP + UMP <=> ADP + UDP (R00158, EC 2.7.4.22). Catalysed by uridylate kinase: pyrH (OCA4_c20650).
(2) UDP <=> UTP. ATP + UDP <=> ADP + UTP (R00156, EC 2.7.4.6). Catalysed by nucleoside-diphosphate kinase: ndk.
(3) UTP => CTP. ATP + UTP + Ammonia <=> ADP + Orthophosphate + CTP (R00571, EC 6.3.4.2). Catalysed by CTP synthase: pyrG (OCA4_c17340). Alternatively: ATP + UTP + L-Glutamine + H2O <=> ADP + Orthophosphate + CTP + L-Glutamate (R00573, EC 6.3.4.2). Catalysed by CTP synthase: pyrG.
(4) CTP <=> CDP. ATP + CDP <=> ADP + CTP (R00570, EC 2.7.4.6). Catalysed by nucleoside-diphosphate kinase: ndk.

Reaction sequence 3
(1) ADP => dADP. dADP + Thioredoxin disulfide + H2O <=> Thioredoxin + ADP (R02017, EC 1.17.4.1). Catalysed by ribonucleoside-diphosphate reductase alpha chain: nrdJ, nrdA; ribonucleoside-diphosphate reductase beta chain: nrdB.
(2) dADP => dATP. ATP + dADP <=> ADP + dATP (R01137, EC 2.7.4.6). Catalysed by nucleoside-diphosphate kinase: ndk.
(3) New starting compound: GDP => dGDP. dGDP + Thioredoxin disulfide + H2O <=> GDP + Thioredoxin (R02019, EC 1.17.4.1). Catalysed by ribonucleoside-diphosphate reductase alpha chain: nrdJ, nrdA; ribonucleoside-diphosphate reductase beta chain: nrdB.
(4) dGDP => dGTP. ATP + dGDP <=> ADP + dGTP (R01857, EC 2.7.4.6). Catalysed by nucleoside-diphosphate kinase: ndk.
(5) New starting compound: CDP => dCDP. dCDP + Thioredoxin disulfide + H2O <=> Thioredoxin + CDP (R02024, EC 1.17.4.1). Catalysed by ribonucleoside-diphosphate reductase alpha chain: nrdJ, nrdA; ribonucleoside-diphosphate reductase beta chain: nrdB.
(6) dCDP <=> dCTP. ATP + dCDP <=> ADP + dCTP (R02326, EC 2.7.4.6). Catalysed by nucleoside-diphosphate kinase: ndk.
(7) New starting compound: UDP => dUDP. Reaction R02018 (nrdJ, nrdA, nrdB), as in step 1 of reaction sequence 1.
(8) dUDP <=> dUTP. Reaction R02331 (ndk), as in step 2 of reaction sequence 1.

Reaction sequence 4
(1) L-Glutamine => Carbamoyl phosphate. 2 ATP + L-Glutamine + HCO3- + H2O <=> 2 ADP + Orthophosphate + L-Glutamate + Carbamoyl phosphate (R00575, EC 6.3.5.5). Catalysed by carbamoyl-phosphate synthase large subunit: carB (OCA4_c28340); carbamoyl-phosphate synthase small subunit: carA (OCA4_c28310).
(2) Carbamoyl phosphate => N-Carbamoyl-L-aspartate. Carbamoyl phosphate + L-Aspartate <=> Orthophosphate + N-Carbamoyl-L-aspartate (R01397, EC 2.1.3.2). Catalysed by aspartate carbamoyltransferase catalytic subunit: pyrB (OCA4_c22200).
(3) N-Carbamoyl-L-aspartate <=> (S)-Dihydroorotate. (S)-Dihydroorotate + H2O <=> N-Carbamoyl-L-aspartate (R01993, EC 3.5.2.3). Catalysed by dihydroorotase: pyrC1 (OCA4_c11510), pyrC2 (OCA4_c22210).
(4) (S)-Dihydroorotate <=> Orotate. (S)-Dihydroorotate + Quinone <=> Orotate + Hydroquinone (R01868, EC 1.3.5.2). Catalysed by dihydroorotate dehydrogenase: pyrD (OCA4_c32230).
(5) Orotate + 5-Phospho-alpha-D-ribose 1-diphosphate <=> Orotidine 5'-phosphate. Orotidine 5'-phosphate + Diphosphate <=> Orotate + 5-Phospho-alpha-D-ribose 1-diphosphate (R01870, EC 2.4.2.10). Catalysed by orotate phosphoribosyltransferase: pyrE (OCA4_c05730).
(6) Orotidine 5'-phosphate => UMP. Orotidine 5'-phosphate <=> UMP + CO2 (R00965, EC 4.1.1.23). Catalysed by orotidine-5'-phosphate decarboxylase: pyrF (OCA4_c01100).

Further reactions
- 3-Ureidopropionate => beta-Alanine. 3-Ureidopropionate + H2O <=> beta-Alanine + CO2 + Ammonia (R00905, EC 3.5.1.6). Catalysed by beta-ureidopropionase / N-carbamoyl-L-amino-acid hydrolase: amaB (OCA4_c13690).
- (R)-3-Ureidoisobutyrate => (R)-3-Amino-2-methylpropanoate. (R)-3-Ureidoisobutyrate + H2O <=> (R)-3-Amino-2-methylpropanoate + CO2 + Ammonia (R04666, EC 3.5.1.6). Catalysed by beta-ureidopropionase / N-carbamoyl-L-amino-acid hydrolase: amaB.
- UMP => Uridine. UMP + H2O <=> Uridine + Orthophosphate (R00963, EC 3.1.3.5). Catalysed by 5'/3'-nucleotidase: surE (OCA4_c17690).
- dUMP => dUDP. ATP + dUMP <=> ADP + dUDP (R02098, EC 2.7.4.9). Catalysed by dTMP kinase: tmk.
- dUMP => Deoxyuridine. dUMP + H2O <=> Deoxyuridine + Orthophosphate (R02102, EC 3.1.3.5, 3.1.3.89). Catalysed by 5'/3'-nucleotidase: surE; 5'-nucleotidase: OCA4_c11480.
- dTMP => Thymidine. dTMP + H2O <=> Thymidine + Orthophosphate (R01569, EC 3.1.3.5, 3.1.3.89). Catalysed by 5'/3'-nucleotidase: surE; 5'-nucleotidase: OCA4_c11480.
- dTTP => dTMP. dTTP + H2O <=> dTMP + Diphosphate (R11323, EC 3.6.1.9, 3.6.1.-). Catalysed by nucleoside triphosphate diphosphatase: mazG (OCA4_c19250); nucleoside triphosphate pyrophosphatase: OCA4_c01450, OCA4_c31650.
- UTP => UMP. UTP + H2O <=> UMP + Diphosphate (R00662, EC 3.6.1.9, 3.6.1.-). Catalysed by nucleoside triphosphate diphosphatase: mazG; nucleoside triphosphate pyrophosphatase: OCA4_c01450, OCA4_c31650.
- CTP => CMP. CTP + H2O <=> CMP + Diphosphate (R00515, EC 3.6.1.9, 3.6.1.-). Catalysed by nucleoside triphosphate diphosphatase: mazG; nucleoside triphosphate pyrophosphatase: OCA4_c01450, OCA4_c31650.
- Cytosine => Uracil. Cytosine + H2O <=> Uracil + Ammonia (R00974, EC 3.5.4.1). Catalysed by cytosine/creatinine deaminase: codA (OCA4_c32670).
- CMP => Cytidine. CMP + H2O <=> Cytidine + Orthophosphate (R00511, EC 3.1.3.5). Catalysed by 5'/3'-nucleotidase: surE.
- CMP <=> CDP. ATP + CMP <=> ADP + CDP (R00512, EC 2.7.4.25). Catalysed by CMP/dCMP kinase: cmk (OCA4_c00630).
- dCMP => Deoxycytidine. dCMP + H2O <=> Deoxycytidine + Orthophosphate (R01664, EC 3.1.3.5, 3.1.3.89). Catalysed by 5'/3'-nucleotidase: surE; 5'-nucleotidase: OCA4_c11480.
- dCMP <=> dCDP. ATP + dCMP <=> ADP + dCDP (R01665, EC 2.7.4.25). Catalysed by CMP/dCMP kinase: cmk.
- 2'-Deoxy-5-hydroxymethylcytidine-5'-diphosphate => 2'-Deoxy-5-hydroxymethylcytidine-5'-triphosphate. 2'-Deoxy-5-hydroxymethylcytidine-5'-diphosphate + ATP <=> 2'-Deoxy-5-hydroxymethylcytidine-5'-triphosphate + ADP (R00139, EC 2.7.4.6). Catalysed by nucleoside-diphosphate kinase: ndk.
- dCTP => dUTP. dCTP + H2O <=> dUTP + Ammonia (R02325, EC 3.5.4.13). Catalysed by dCTP deaminase: OCA4_c32340.
- 5-Methylcytosine => Thymine. 5-Methylcytosine + H2O <=> Thymine + Ammonia (R01411, EC 3.5.4.1). Catalysed by cytosine/creatinine deaminase: codA.
- 2',3'-Cyclic UMP => 3'-UMP. 2',3'-Cyclic UMP + H2O <=> 3'-UMP (R03538, EC 3.1.4.16). Catalysed by 2',3'-cyclic-nucleotide 2'-phosphodiesterase: OCA4_c08100.
- 3'-UMP => Uridine. 3'-UMP + H2O <=> Uridine + Orthophosphate (R01877, EC 3.1.3.6). Catalysed by 5'/3'-nucleotidase: surE.
- 2',3'-Cyclic CMP => 3'-CMP. 2',3'-Cyclic CMP + H2O <=> 3'-CMP (R03929, EC 3.1.4.16). Catalysed by 2',3'-cyclic-nucleotide 2'-phosphodiesterase: OCA4_c08100.
- 3'-CMP => Cytidine. 3'-CMP + H2O <=> Cytidine + Orthophosphate (R02370, EC 3.1.3.6). Catalysed by 5'/3'-nucleotidase: surE.

Compounds on the reference map, across all species
UDP; DNA; RNA; CMP; CTP; L-Glutamine; UTP; Urea; beta-Alanine; UMP; Uracil; CDP; 5-Phospho-alpha-D-ribose 1-diphosphate; Carbamoyl phosphate; Thymine; Thymidine; 3-Oxopropanoate; dCMP; Orotate; Uridine; (S)-Dihydroorotate; dTDP; dTMP; dUMP; Cytosine; Malonate; 5,6-Dihydrouracil; N-Carbamoyl-L-aspartate; dCTP; dTTP; dUTP; Cytidine; Deoxyuridine; 2-Deoxy-D-ribose 1-phosphate; dCDP; Barbiturate; Deoxycytidine; 3',5'-Cyclic CMP; 3-Hydroxypropanoate; Orotidine 5'-phosphate; Pseudouridine 5'-phosphate; (R)-3-Amino-2-methylpropanoate; dUDP; 3'-UMP; Carbamate; Pseudouridine; Methylmalonate; 2',3'-Cyclic CMP; 2',3'-Cyclic UMP; 5-Methylcytosine; 3-Ureidopropionate; 5-Hydroxymethyldeoxycytidylate; 5-Methylbarbiturate; 3'-CMP; P1,P4-Bis(5'-uridyl) tetraphosphate; 2'-Deoxy-5-hydroxymethylcytidine-5'-diphosphate; 2'-Deoxy-5-hydroxymethylcytidine-5'-triphosphate; 3-Oxo-3-ureidopropanoate; (Z)-3-Ureidoacrylate peracid; (Z)-3-Peroxyaminoacrylate; Aminoacrylate; Ureidoacrylate; 3-Oxo-3-ureidoisobutyrate; (R)-5,6-Dihydrothymine; (R)-3-Ureidoisobutyrate; 3',5'-Cyclic UMP

The pathway described above: Pyrimidine metabolism - Afipia carboxidovorans OM4
KEGG pathway oco00240
Class: Metabolism > Nucleotide metabolism

Modules complete in this genome
- Pyrimidine ribonucleotide biosynthesis, UMP => UDP/UTP,CDP/CTP (M00052)
- Deoxyribonucleotide biosynthesis, ADP/GDP/CDP/UDP => dATP/dGTP/dCTP/dUTP (M00053)
- Pyrimidine deoxyribonucleotide biosynthesis, UDP => dTTP (M00938)

Related pathways
- Pentose phosphate pathway; Arginine biosynthesis; Alanine, aspartate and glutamate metabolism; Valine, leucine and isoleucine degradation; beta-Alanine metabolism
